N-acetylneuraminate degradation in Photobacterium gaetbulicola Gung47

Class: Amino-sugar metabolism. Proteins placed by automatic annotation (unreviewed entries).

Sub-pathway: D-fructose 6-phosphate from N-acetylneuraminate
Step 5 of 5: glucosamine-6-phosphate deaminase (EC 3.5.99.6). Genes: nagB (H744_2c1237, A0A0C5W8N0), nagB (H744_2c1816, A0A0C5WQ37)
  alpha-D-glucosamine 6-phosphate + H2O = beta-D-fructose 6-phosphate + NH4(+) [RHEA:12172]
